# Nitrogen metabolism - Amycolatopsis methanolica
KEGG pathway amq00910
Organism: Amycolatopsis methanolica (Prokaryotes > Bacteria > Actinomycetota > Amycolatopsis)
Projected from a reference pathway through KEGG orthologs, so not all of it need apply to this organism.
Class: Metabolism > Energy metabolism

Assimilatory nitrate reduction, nitrate => ammonia (module M00531, partly present):
(1) Nitrate <=> Nitrite. Nitrite + Acceptor + H2O <=> Nitrate + Reduced acceptor (R00798, EC 1.7.99.-). Catalysed by assimilatory nitrate reductase electron transfer subunit: nirB (AMETH_1010); assimilatory nitrate reductase catalytic subunit: nasA (AMETH_1009).
(2) Nitrite => Ammonia. Ammonia + 3 NAD+ + 2 H2O <=> Nitrite + 3 NADH + 3 H+ (R00787, EC 1.7.1.15). Catalysed by nitrite reductase (NADH) large subunit: nirB (AMETH_1012); nitrite reductase (NADH) small subunit: nirD (AMETH_1013).

Further reactions:
- Ammonia => L-Glutamine. ATP + L-Glutamate + Ammonia <=> ADP + Orthophosphate + L-Glutamine (R00253, EC 6.3.1.2). Catalysed by glutamine synthetase: glnA (AMETH_4475), glnA2 (AMETH_1098), glnA (AMETH_1122), glnA31 (AMETH_5216), glnA4 (AMETH_5374), glnA4 (AMETH_4713), glnA3 (AMETH_4791).
- L-Glutamate <=> Ammonia. L-Glutamate + NAD+ + H2O <=> 2-Oxoglutarate + Ammonia + NADH + H+ (R00243, EC 1.4.1.2, 1.4.1.3). Catalysed by glutamate dehydrogenase (NAD(P)+): dghA (AMETH_1244); glutamate dehydrogenase: gudB (AMETH_1685).
- L-Glutamate <=> Ammonia. L-Glutamate + NADP+ + H2O <=> 2-Oxoglutarate + Ammonia + NADPH + H+ (R00248, EC 1.4.1.13, 1.4.1.3). Catalysed by glutamate dehydrogenase (NAD(P)+): dghA; glutamate synthase (NADPH) large chain: gltB (AMETH_5441), gltB (AMETH_5060); glutamate synthase (NADPH) small chain: gltD (AMETH_5442), gltD (AMETH_5059).
- L-Glutamine => L-Glutamate. 2 L-Glutamate + NADP+ <=> L-Glutamine + 2-Oxoglutarate + NADPH + H+ (R00114, EC 1.4.1.13). Catalysed by glutamate synthase (NADPH) large chain: gltB; glutamate synthase (NADPH) small chain: gltD.
- CO2 => HCO3-. HCO3- + H+ <=> CO2 + H2O (R10092, EC 4.2.1.1). Catalysed by carbonic anhydrase: ychM (AMETH_5110), cynT (AMETH_6539).
- 2-Nitropropane => Nitrite. Ethylnitronate + Oxygen + Reduced FMN <=> Acetaldehyde + Nitrite + FMN + H2O (R00025, EC 1.13.12.16). Catalysed by nitronate monooxygenase: AMETH_1801.

Other genes on the map:
- narK (AMETH_1011): MFS transporter nitrate/nitrite transporter [K02575]
